Isopentenyl diphosphate biosynthesis via mevalonate pathway in Glomus cerebriforme

Class: Isoprenoid biosynthesis. Proteins placed by automatic annotation (unreviewed entries).

Sub-pathway: isopentenyl diphosphate from (R)-mevalonate
Step 1 of 3: mevalonate kinase (EC 2.7.1.36). Genes: C1645_747871 (A0A397TW19)
  (R)-mevalonate + ATP = (R)-5-phosphomevalonate + ADP + H(+) [RHEA:17065]
Step 2 of 3: phosphomevalonate kinase (EC 2.7.4.2). Genes: C1645_787845 (A0A397S8N1)
  (R)-5-phosphomevalonate + ATP = (R)-5-diphosphomevalonate + ADP [RHEA:16341]
Step 3 of 3: diphosphomevalonate decarboxylase (EC 4.1.1.33). Genes: C1645_685627 (A0A397TPZ7)
  (R)-5-diphosphomevalonate + ATP = isopentenyl diphosphate + ADP + CO2 + phosphate [RHEA:23732]
